S-adenosyl-L-methionine biosynthesis in Bifidobacterium simiarum

Class: Amino-acid biosynthesis. Proteins placed by automatic annotation (unreviewed entries).

Sub-pathway: S-adenosyl-L-methionine from L-methionine
Step 1 of 1: methionine adenosyltransferase (EC 2.5.1.6). Genes: metK (CSQ87_00185, A0A2M9HGR6)
  L-methionine + ATP + H2O = S-adenosyl-L-methionine + phosphate + diphosphate [RHEA:21080]

Not placed at a step:
Other members. Genes: CSQ87_03235 (A0A2M9HGG0)
